# Pantothenate and CoA biosynthesis - Candidatus Sulfurimonas marisnigri
KEGG pathway smas00770
Organism: Candidatus Sulfurimonas marisnigri (Prokaryotes > Bacteria > Campylobacterota > Sulfurimonas)
Projected from a reference pathway through KEGG orthologs, so not all of it need apply to this organism.
Class: Metabolism > Metabolism of cofactors and vitamins

[Coenzyme A biosynthesis, pantothenate => CoA (module M00120, complete in this genome)]
1. Pantothenate => D-4'-Phosphopantothenate. ATP + Pantothenate <=> ADP + D-4'-Phosphopantothenate (R03018, EC 2.7.1.33). Catalysed by type III pantothenate kinase: HUE87_05155.
2. D-4'-Phosphopantothenate => (R)-4'-Phosphopantothenoyl-L-cysteine. CTP + D-4'-Phosphopantothenate + L-Cysteine <=> CMP + Diphosphate + (R)-4'-Phosphopantothenoyl-L-cysteine (R04231, EC 6.3.2.5). Catalysed by phosphopantothenoylcysteine decarboxylase / phosphopantothenate---cysteine ligase: coaBC (HUE87_05865).
3. (R)-4'-Phosphopantothenoyl-L-cysteine => Pantetheine 4'-phosphate. (R)-4'-Phosphopantothenoyl-L-cysteine <=> Pantetheine 4'-phosphate + CO2 (R03269, EC 4.1.1.36). Catalysed by phosphopantothenoylcysteine decarboxylase / phosphopantothenate---cysteine ligase: coaBC.
4. Pantetheine 4'-phosphate <=> Dephospho-CoA. ATP + Pantetheine 4'-phosphate <=> Diphosphate + Dephospho-CoA (R03035, EC 2.7.7.3). Catalysed by pantetheine-phosphate adenylyltransferase: coaD (HUE87_06805).
5. Dephospho-CoA => CoA. ATP + Dephospho-CoA <=> ADP + CoA (R00130, EC 2.7.1.24). Catalysed by dephospho-CoA kinase: HUE87_12250.

[Pantothenate biosynthesis, valine/L-aspartate => pantothenate (module M00119, partly present)]
1. L-Valine <=> 3-Methyl-2-oxobutanoic acid. L-Valine + 2-Oxoglutarate <=> 3-Methyl-2-oxobutanoic acid + L-Glutamate (R01214, EC 2.6.1.42). Catalysed by branched-chain amino acid aminotransferase: HUE87_11115.
2. 3-Methyl-2-oxobutanoic acid => 2-Dehydropantoate. 5,10-Methylenetetrahydrofolate + 3-Methyl-2-oxobutanoic acid + H2O <=> Tetrahydrofolate + 2-Dehydropantoate (R01226, EC 2.1.2.11). Catalysed by 3-methyl-2-oxobutanoate hydroxymethyltransferase: panB (HUE87_02510).
3. 2-Dehydropantoate <=> (R)-Pantoate. Reaction R02472. No gene is listed for this step.
4. New starting compound: L-Aspartate => beta-Alanine. L-Aspartate <=> beta-Alanine + CO2 (R00489, EC 4.1.1.11). Catalysed by aspartate 1-decarboxylase: HUE87_01375.
5. (R)-Pantoate + beta-Alanine => Pantothenate. ATP + (R)-Pantoate + beta-Alanine <=> AMP + Diphosphate + Pantothenate (R02473, EC 6.3.2.1). Catalysed by pantoate--beta-alanine ligase: HUE87_01570.

[Further reactions]
CoA + Apo-[acyl-carrier protein] => Acyl-carrier protein + Adenosine 3',5'-bisphosphate. CoA + Apo-[acyl-carrier protein] <=> Adenosine 3',5'-bisphosphate + Acyl-carrier protein (R01625, EC 2.7.8.7). Catalysed by holo-[acyl-carrier protein] synthase: HUE87_04855.
Pyruvate => (S)-2-Acetolactate. (S)-2-Acetolactate + CO2 <=> 2 Pyruvate (R00226, EC 2.2.1.6). Catalysed by acetolactate synthase I/II/III large subunit: HUE87_06885; acetolactate synthase I/III small subunit: ilvN (HUE87_06880).
(S)-2-Acetolactate => (R)-2,3-Dihydroxy-3-methylbutanoate. (R)-2,3-Dihydroxy-3-methylbutanoate + NADP+ <=> (S)-2-Acetolactate + NADPH + H+ (R04439, EC 1.1.1.86). Catalysed by ketol-acid reductoisomerase: ilvC (HUE87_02825).
(R)-2,3-Dihydroxy-3-methylbutanoate => 3-Methyl-2-oxobutanoic acid. (R)-2,3-Dihydroxy-3-methylbutanoate <=> 3-Methyl-2-oxobutanoic acid + H2O (R04441, EC 4.2.1.9). Catalysed by dihydroxy-acid dehydratase: ilvD (HUE87_11740).
Pantetheine => Pantetheine 4'-phosphate. ATP + Pantetheine <=> ADP + Pantetheine 4'-phosphate (R02971, EC 2.7.1.33). Catalysed by type III pantothenate kinase: HUE87_05155.
N-((R)-Pantothenoyl)-L-cysteine => (R)-4'-Phosphopantothenoyl-L-cysteine. ATP + N-((R)-Pantothenoyl)-L-cysteine <=> ADP + (R)-4'-Phosphopantothenoyl-L-cysteine (R04391, EC 2.7.1.33). Catalysed by type III pantothenate kinase: HUE87_05155.

[Modules complete in this genome]
Valine/isoleucine biosynthesis, pyruvate => valine / 2-oxobutanoate => isoleucine (M00019)
Coenzyme A biosynthesis, pantothenate => CoA (M00120)
